Organism: Herminiimonas fonticola. Proteins placed by automatic annotation (unreviewed entries).

Sub-pathway: 7,8-diaminononanoate from 8-amino-7-oxononanoate (SAM route)
Step 1 of 1: adenosylmethionine--8-amino-7-oxononanoate transaminase (EC 2.6.1.62). Genes: bioA (EV677_0122, A0A4R6GFI8)
  (8S)-8-amino-7-oxononanoate + S-adenosyl-L-methionine = S-adenosyl-4-methylsulfanyl-2-oxobutanoate + (7R,8S)-7,8-diammoniononanoate [RHEA:16861]

Sub-pathway: biotin from 7,8-diaminononanoate
Step 1 of 2: dethiobiotin synthase (EC 6.3.3.3). Genes: bioD (EV677_0120, A0A4R6GFC4)
  (7R,8S)-7,8-diammoniononanoate + CO2 + ATP = (4R,5S)-dethiobiotin + ADP + phosphate + 3 H(+) [RHEA:15805]
Step 2 of 2: biotin synthase (EC 2.8.1.6). Genes: bioB (EV677_0119, A0A4R6GH05)
  (4R,5S)-dethiobiotin + (sulfur carrier)-SH + 2 reduced [2Fe-2S]-[ferredoxin] + 2 S-adenosyl-L-methionine = (sulfur carrier)-H + biotin + 2 5'-deoxyadenosine + 2 L-methionine + 2 oxidized [2Fe-2S]-[ferredoxin] [RHEA:22060]

Not placed at a step:
Member: malonyl-[acyl-carrier protein] O-methyltransferase (EC 2.1.1.197). Genes: bioC (EV677_0668, A0A4R6GH19)
  malonyl-[ACP] + S-adenosyl-L-methionine = malonyl-[ACP] methyl ester + S-adenosyl-L-homocysteine [RHEA:17105]
Member: 8-amino-7-oxononanoate synthase (EC 2.3.1.47). Genes: bioF (EV677_0121, A0A4R6GFI3)
  6-carboxyhexanoyl-[ACP] + L-alanine + H(+) = (8S)-8-amino-7-oxononanoate + holo-[ACP] + CO2 [RHEA:42288]

Pathway: biotin biosynthesis (cofactor biosynthesis) in Herminiimonas fonticola.
